Organism: Gossypium hirsutum
Source: MapMan bin assignment (PLAZA 5.0)

Genes assigned to this bin (10):
Gohir.A03G178800, Gohir.A04G116400, Gohir.A06G198200, Gohir.A09G007100, Gohir.A13G049600, Gohir.D02G202500, Gohir.D04G158100, Gohir.D06G205600, Gohir.D09G006300, Gohir.D13G048100

MapMan bin: Solute transport > channels > CorA family > metal cation transporter (CorA)
Identifier: 24.3.3.2
Parent bin: Solute transport > channels > CorA family
